Vesicle trafficking > endocytic trafficking > clathrin-independent machinery > adapter protein (Flotillin)
Cenchrus purpureus, MapMan bin assignment (PLAZA 5.0)

Identifier: 22.4.5.1
Parent bin: Vesicle trafficking > endocytic trafficking > clathrin-independent machinery

Genes assigned to this bin (4):
GWHGAORA018336, GWHGAORA052254, GWHGAORA018337, GWHGAORA052253
